Thhalv10004487m.g targets
Eutrema salsugineum, PlantRegMap

Method: promoter motif matches that lie in conserved elements or pass the FunTFBS conservation filter

Targets with a functional binding site (FunTFBS) (38):
Thhalv10000967m.g Thhalv10001804m.g Thhalv10001837m.g Thhalv10002676m.g Thhalv10002754m.g Thhalv10002843m.g Thhalv10004237m.g Thhalv10004594m.g Thhalv10004764m.g Thhalv10004883m.g Thhalv10006084m.g Thhalv10006213m.g Thhalv10008615m.g Thhalv10008721m.g Thhalv10008982m.g Thhalv10009699m.g Thhalv10010380m.g Thhalv10010564m.g Thhalv10010781m.g Thhalv10010893m.g Thhalv10011492m.g Thhalv10011770m.g Thhalv10012976m.g Thhalv10013710m.g Thhalv10014613m.g
Thhalv10015013m.g Thhalv10015064m.g Thhalv10016286m.g Thhalv10017425m.g Thhalv10019558m.g Thhalv10019593m.g Thhalv10022658m.g Thhalv10023044m.g Thhalv10024099m.g Thhalv10026459m.g Thhalv10028061m.g Thhalv10028784m.g Thhalv10028861m.g

Targets with a motif in a conserved element (271):
Thhalv10008385m.g, Thhalv10004620m.g, Thhalv10019445m.g, Thhalv10022776m.g, Thhalv10026864m.g, Thhalv10020724m.g, Thhalv10013032m.g, Thhalv10006027m.g, Thhalv10008443m.g, Thhalv10022704m.g, Thhalv10000923m.g, Thhalv10025330m.g, Thhalv10009538m.g, Thhalv10023434m.g, Thhalv10003839m.g, Thhalv10015396m.g, Thhalv10020686m.g, Thhalv10011396m.g, Thhalv10013334m.g, Thhalv10010478m.g, Thhalv10014837m.g, Thhalv10020403m.g, Thhalv10005231m.g, Thhalv10002583m.g, Thhalv10001654m.g,
Thhalv10010679m.g, Thhalv10004575m.g, Thhalv10012740m.g, Thhalv10026242m.g, Thhalv10018924m.g, Thhalv10018918m.g, Thhalv10014028m.g, Thhalv10001517m.g, Thhalv10010828m.g, Thhalv10026631m.g, Thhalv10005993m.g, Thhalv10027232m.g, Thhalv10021759m.g, Thhalv10003654m.g, Thhalv10005668m.g, Thhalv10015645m.g, Thhalv10020129m.g, Thhalv10018261m.g, Thhalv10027560m.g, Thhalv10026342m.g, Thhalv10025186m.g, Thhalv10004010m.g, Thhalv10001400m.g, Thhalv10000252m.g, Thhalv10020761m.g,
Thhalv10003612m.g, Thhalv10007267m.g, Thhalv10021063m.g, Thhalv10001800m.g, Thhalv10016305m.g, Thhalv10015815m.g, Thhalv10017162m.g, Thhalv10010806m.g, Thhalv10026254m.g, Thhalv10027524m.g, Thhalv10015224m.g, Thhalv10014675m.g, Thhalv10008111m.g, Thhalv10020508m.g, Thhalv10018701m.g, Thhalv10001318m.g, Thhalv10012800m.g, Thhalv10011274m.g, Thhalv10014079m.g, Thhalv10025005m.g, Thhalv10022040m.g, Thhalv10015058m.g, Thhalv10027762m.g, Thhalv10012624m.g, Thhalv10021016m.g,
Thhalv10001017m.g, Thhalv10002166m.g, Thhalv10019463m.g, Thhalv10017882m.g, Thhalv10016859m.g, Thhalv10001891m.g, Thhalv10013483m.g, Thhalv10001791m.g, Thhalv10007711m.g, Thhalv10004265m.g, Thhalv10009018m.g, Thhalv10018160m.g, Thhalv10004400m.g, Thhalv10007994m.g, Thhalv10009334m.g, Thhalv10006234m.g, Thhalv10025887m.g, Thhalv10029174m.g, Thhalv10020306m.g, Thhalv10005241m.g, Thhalv10010492m.g, Thhalv10017407m.g, Thhalv10026144m.g, Thhalv10007023m.g, Thhalv10025443m.g,
Thhalv10024865m.g, Thhalv10004994m.g, Thhalv10020561m.g, Thhalv10025380m.g, Thhalv10014464m.g, Thhalv10003292m.g, Thhalv10029138m.g, Thhalv10024909m.g, Thhalv10027739m.g, Thhalv10021199m.g, Thhalv10001639m.g, Thhalv10006473m.g, Thhalv10021486m.g, Thhalv10009978m.g, Thhalv10004321m.g, Thhalv10008930m.g, Thhalv10008634m.g, Thhalv10006730m.g, Thhalv10021627m.g, Thhalv10012745m.g, Thhalv10013762m.g, Thhalv10019944m.g, Thhalv10019523m.g, Thhalv10006114m.g, Thhalv10001488m.g,
Thhalv10025523m.g, Thhalv10018589m.g, Thhalv10007698m.g, Thhalv10016927m.g, Thhalv10020094m.g, Thhalv10016994m.g, Thhalv10017175m.g, Thhalv10026096m.g, Thhalv10025371m.g, Thhalv10020852m.g, Thhalv10012411m.g, Thhalv10010198m.g, Thhalv10019904m.g, Thhalv10003506m.g, Thhalv10025856m.g, Thhalv10023188m.g, Thhalv10014918m.g, Thhalv10021875m.g, Thhalv10018115m.g, Thhalv10025600m.g, Thhalv10010829m.g, Thhalv10028436m.g, Thhalv10016314m.g, Thhalv10020604m.g, Thhalv10020993m.g,
Thhalv10007319m.g, Thhalv10007976m.g, Thhalv10018564m.g, Thhalv10004064m.g, Thhalv10025724m.g, Thhalv10027262m.g, Thhalv10017925m.g, Thhalv10025425m.g, Thhalv10017095m.g, Thhalv10004865m.g, Thhalv10000276m.g, Thhalv10020867m.g, Thhalv10018443m.g, Thhalv10006183m.g, Thhalv10013616m.g, Thhalv10008332m.g, Thhalv10001783m.g, Thhalv10010982m.g, Thhalv10029019m.g, Thhalv10024610m.g, Thhalv10018376m.g, Thhalv10006747m.g, Thhalv10015116m.g, Thhalv10002009m.g, Thhalv10009953m.g,
Thhalv10003939m.g, Thhalv10000197m.g, Thhalv10019051m.g, Thhalv10010688m.g, Thhalv10027024m.g, Thhalv10002394m.g, Thhalv10025861m.g, Thhalv10018508m.g, Thhalv10014739m.g, Thhalv10004401m.g, Thhalv10013531m.g, Thhalv10024271m.g, Thhalv10010914m.g, Thhalv10015921m.g, Thhalv10003121m.g, Thhalv10002728m.g, Thhalv10015445m.g, Thhalv10013524m.g, Thhalv10009124m.g, Thhalv10007971m.g, Thhalv10000566m.g, Thhalv10017557m.g, Thhalv10006940m.g, Thhalv10009969m.g, Thhalv10022647m.g,
Thhalv10004612m.g, Thhalv10015159m.g, Thhalv10019648m.g, Thhalv10005309m.g, Thhalv10012528m.g, Thhalv10002635m.g, Thhalv10011085m.g, Thhalv10018241m.g, Thhalv10021922m.g, Thhalv10010243m.g, Thhalv10014548m.g, Thhalv10006838m.g, Thhalv10010603m.g, Thhalv10005423m.g, Thhalv10012194m.g, Thhalv10017486m.g, Thhalv10022119m.g, Thhalv10003858m.g, Thhalv10018518m.g, Thhalv10004561m.g, Thhalv10009449m.g, Thhalv10028859m.g, Thhalv10013460m.g, Thhalv10025838m.g, Thhalv10005239m.g,
Thhalv10025045m.g, Thhalv10019915m.g, Thhalv10001446m.g, Thhalv10001951m.g, Thhalv10018951m.g, Thhalv10013916m.g, Thhalv10025545m.g, Thhalv10024554m.g, Thhalv10024477m.g, Thhalv10010813m.g, Thhalv10014152m.g, Thhalv10022555m.g, Thhalv10009859m.g, Thhalv10024402m.g, Thhalv10004509m.g, Thhalv10005063m.g, Thhalv10019862m.g, Thhalv10004991m.g, Thhalv10025102m.g, Thhalv10007563m.g, Thhalv10024542m.g, Thhalv10005862m.g, Thhalv10024580m.g, Thhalv10020468m.g, Thhalv10001360m.g,
Thhalv10013720m.g, Thhalv10008453m.g, Thhalv10012984m.g, Thhalv10022436m.g, Thhalv10003974m.g, Thhalv10010329m.g, Thhalv10012251m.g, Thhalv10012838m.g, Thhalv10021570m.g, Thhalv10024563m.g, Thhalv10003267m.g, Thhalv10025875m.g, Thhalv10007770m.g, Thhalv10022557m.g, Thhalv10002341m.g, Thhalv10013355m.g, Thhalv10009396m.g, Thhalv10009770m.g, Thhalv10014517m.g, Thhalv10020918m.g, Thhalv10013233m.g
